A KEGG organism pathway
Organism: Plasmodium vivax (Eukaryotes > Protists > Alveolates > Apicomplexans)
Derived from the reference map by orthology, which does not show that the pathway is active here.

## Reaction sequence 1
Step 1: alpha-D-Glucose => alpha-D-Glucose 6-phosphate. ATP + alpha-D-Glucose <=> ADP + alpha-D-Glucose 6-phosphate (R01786, EC 2.7.1.1). Catalysed by hexokinase: PVX_114315.
Step 2: alpha-D-Glucose 6-phosphate <=> D-Glucose 1-phosphate. D-Glucose 1-phosphate <=> alpha-D-Glucose 6-phosphate (R00959, EC 5.4.2.2). Catalysed by phosphoglucomutase: PVX_094845.
Step 3: D-Glucose 1-phosphate <=> UDP-glucose. UTP + D-Glucose 1-phosphate <=> Diphosphate + UDP-glucose (R00289, EC 2.7.7.64). Catalysed by UDP-sugar pyrophosphorylase: PVX_080375.

## Reaction sequence 2
Step 1: D-Mannose => D-Mannose 6-phosphate. ATP + D-Mannose <=> ADP + D-Mannose 6-phosphate (R01326, EC 2.7.1.1). Catalysed by hexokinase: PVX_114315.
Step 2: D-Mannose 6-phosphate <=> D-Mannose 1-phosphate (R01818, EC 5.4.2.8). Catalysed by phosphomannomutase: PVX_001740.
Step 3: D-Mannose 1-phosphate <=> GDP-mannose. GTP + D-Mannose 1-phosphate <=> Diphosphate + GDP-mannose (R00885, EC 2.7.7.13). Catalysed by mannose-1-phosphate guanylyltransferase: PVX_085435.

## Reaction sequence 3 (genes listed for only part of it)
Step 1: D-Fructose 6-phosphate => D-Glucosamine 6-phosphate. L-Glutamine + D-Fructose 6-phosphate <=> L-Glutamate + D-Glucosamine 6-phosphate (R00768, EC 2.6.1.16). Catalysed by glutamine---fructose-6-phosphate transaminase (isomerizing): PVX_111455.
Step 2: D-Glucosamine 6-phosphate => N-Acetyl-D-glucosamine 6-phosphate. Reaction R02058. No gene is listed for this step.
Step 3: N-Acetyl-D-glucosamine 6-phosphate <=> N-Acetyl-alpha-D-glucosamine 1-phosphate (R08193, EC 5.4.2.3). Catalysed by phosphoacetylglucosamine mutase: PVX_092110.
Step 4: N-Acetyl-alpha-D-glucosamine 1-phosphate => UDP-N-acetyl-alpha-D-glucosamine. UTP + N-Acetyl-alpha-D-glucosamine 1-phosphate <=> Diphosphate + UDP-N-acetyl-alpha-D-glucosamine (R00416, EC 2.7.7.23). Catalysed by UDP-N-acetylglucosamine/UDP-N-acetylgalactosamine diphosphorylase: PVX_083075.

## Further reactions
- N-Acetyl-alpha-D-galactosamine 1-phosphate <=> UDP-N-acetyl-D-galactosamine. UTP + N-Acetyl-alpha-D-galactosamine 1-phosphate <=> Diphosphate + UDP-N-acetyl-D-galactosamine (R10183, EC 2.7.7.83). Catalysed by UDP-N-acetylglucosamine/UDP-N-acetylgalactosamine diphosphorylase: PVX_083075.
- beta-L-Arabinose 1-phosphate <=> UDP-L-arabinose. UTP + beta-L-Arabinose 1-phosphate <=> Diphosphate + UDP-L-arabinose (R03077, EC 2.7.7.64). Catalysed by UDP-sugar pyrophosphorylase: PVX_080375.
- D-Glucuronate 1-phosphate <=> UDP-glucuronate. UTP + D-Glucuronate 1-phosphate <=> Diphosphate + UDP-glucuronate (R01381, EC 2.7.7.64). Catalysed by UDP-sugar pyrophosphorylase: PVX_080375.
- D-Glucosamine => D-Glucosamine 6-phosphate. ATP + D-Glucosamine <=> ADP + D-Glucosamine 6-phosphate (R01961, EC 2.7.1.1). Catalysed by hexokinase: PVX_114315.
- alpha-D-Glucose 6-phosphate <=> beta-D-Fructose 6-phosphate (R02740, EC 5.3.1.9). Catalysed by glucose-6-phosphate isomerase: PVX_084735.
- alpha-D-Glucose 6-phosphate <=> D-Fructose 6-phosphate (R13199, EC 5.3.1.9). Catalysed by glucose-6-phosphate isomerase: PVX_084735.
- alpha-D-Galactose 1-phosphate <=> UDP-alpha-D-galactose. UTP + alpha-D-Galactose 1-phosphate <=> Diphosphate + UDP-alpha-D-galactose (R00502, EC 2.7.7.64). Catalysed by UDP-sugar pyrophosphorylase: PVX_080375.
- GDP-L-fucose <=> GDP-4-dehydro-6-deoxy-D-mannose. GDP-L-fucose + NADP+ <=> GDP-4-dehydro-6-deoxy-D-mannose + NADPH + H+ (R05692, EC 1.1.1.271). Catalysed by GDP-L-fucose synthase: PVX_094915.
- D-Fructose => D-Fructose 6-phosphate. ATP + D-Fructose <=> ADP + D-Fructose 6-phosphate (R00760, EC 2.7.1.1). Catalysed by hexokinase: PVX_114315.
- alpha-D-Xylose 1-phosphate <=> UDP-D-xylose. UTP + alpha-D-Xylose 1-phosphate <=> Diphosphate + UDP-D-xylose (R01471, EC 2.7.7.64). Catalysed by UDP-sugar pyrophosphorylase: PVX_080375.

## Other genes on the map
- PVX_115335: oxidoreductase NAD-binding domain containing protein [K00326; EC 1.6.2.2]
- PVX_123080: GDP-mannose 4,6-dehydratase, putative [K01711; EC 4.2.1.47]

## Compounds on the reference map, across all species
UDP-glucose; D-Glucose; UDP-N-acetyl-alpha-D-glucosamine; UDP-alpha-D-galactose; D-Fructose 6-phosphate; D-Fructose; GDP-mannose; D-Glucose 1-phosphate; CMP-N-acetylneuraminate; N-Acetyl-D-glucosamine; D-Mannose; UDP-glucuronate; D-Xylose; UDP-D-xylose; D-Glucuronate; UDP-N-acetyl-D-galactosamine; D-Arabinose; L-Arabinose; alpha-D-Glucose; N-Acetylneuraminate; D-Mannose 6-phosphate; GDP-L-fucose; D-Glucosamine; D-Galacturonate; D-Glucosamine 6-phosphate; N-Acetyl-D-glucosamine 6-phosphate; GDP-glucose; alpha-D-Galactose 1-phosphate; Chitin; ADP-glucose; CDP-glucose; UDP-D-galacturonate; D-Mannose 1-phosphate; N-Acetyl-D-mannosamine; alpha-D-Glucose 6-phosphate; Pectin; Chitosan; UDP-L-arabinose; GDP-D-mannuronate; alpha-D-Galactose; Ferricytochrome b5; Ferrocytochrome b5; L-Fucose; UDP-N-acetylmuramate; N-Acetyl-D-galactosamine; UDP-N-acetyl-D-mannosamine; CDP-4-dehydro-6-deoxy-D-glucose; GDP-4-dehydro-6-deoxy-D-mannose; UDP-apiose; Chitobiose; CDP-abequose; UDP-L-rhamnose; GDP-L-galactose; 1,4-beta-D-Xylan; Arabinan; N-Acetylmuramate; GDP-6-deoxy-D-talose; L-Fucose 1-phosphate; GDP-6-deoxy-D-mannose; N-Glycoloyl-neuraminate; CDP-3,6-dideoxy-D-glucose; CDP-3,6-dideoxy-D-mannose; CMP-N-glycoloylneuraminate; UDP-alpha-D-galactofuranose; beta-L-Arabinose 1-phosphate; 1-Phospho-alpha-D-galacturonate; UDP-4-dehydro-6-deoxy-D-glucose; N-Acetyl-D-mannosamine 6-phosphate; CDP-4-dehydro-3,6-dideoxy-D-glucose; N-Acetyl-alpha-D-glucosamine 1-phosphate; UDP-N-acetyl-2-amino-2-deoxy-D-glucuronate; UDP-2-acetamido-4-dehydro-2,6-dideoxyglucose; UDP-2-acetamido-4-amino-2,4,6-trideoxy-alpha-D-glucose; UDP-N-acetyl-3-(1-carboxyvinyl)-D-glucosamine; D-Glucuronate 1-phosphate; D-Glucosaminide; alpha-D-Glucosamine 1-phosphate; UDP-N-acetyl-D-mannosaminouronate; N-Acetylneuraminate 9-phosphate; D-Galactosamine 6-phosphate; UDP-6-sulfoquinovose; UDP-N-acetyl-D-galactosaminuronic acid; GDP-L-gulose; UDP-L-Ara4N; UDP-L-Ara4FN; UDP-L-Ara4O; Undecaprenyl phosphate alpha-L-Ara4FN; Undecaprenyl phosphate alpha-L-Ara4N; alpha-D-Arabinopyranose 1-phosphate; N-Acetylmuramic acid 6-phosphate; GDP-D-arabinopyranose; CDP-4-dehydro-3,6-dideoxy-D-glucose epimer; CDP-ascarylose; UDP-4-keto-rhamnose; N-Acetyl-alpha-D-galactosamine 1-phosphate; UDP-L-arabinofuranose; UDP-2,3-diacetamido-2,3-dideoxy-alpha-D-glucuronate; UDP-2,3-diacetamido-2,3-dideoxy-alpha-D-mannuronate; 1,6-Anhydro-N-acetyl-beta-muramate; UDP-2-acetamido-2,6-dideoxy-beta-L-arabino-hexos-4-ulose; UDP-4-amino-4,6-dideoxy-N-acetyl-beta-L-altrosamine; UDP-2,4-bis(acetamido)-2,4,6-trideoxy-beta-L-altropyranose; 2,4-Bis(acetamido)-2,4,6-trideoxy-beta-L-altropyranose; Pseudaminic acid; CMP-pseudaminic acid; UDP-N,N'-diacetylbacillosamine; UDP-2-acetamido-3-amino-2,3-dideoxy-alpha-D-glucuronate; UDP-2-acetamido-2-deoxy-alpha-D-ribo-hex-3-uluronate; N,N'-Diacetyllegionaminate; CMP-N,N'-diacetyllegionaminate; 2,4-Diacetamido-2,4,6-trideoxy-D-mannopyranose; GDP-4-amino-4,6-dideoxy-alpha-D-mannose; GDP-4-acetamido-4,6-dideoxy-alpha-D-mannose; 3-Deoxy-D-glycero-D-galacto-non-2-ulopyranosonate; N-Acetylmuramic acid alpha-1-phosphate; 3-Deoxy-D-glycero-D-galacto-non-2-ulopyranosonate 9-phosphate; CMP-3-deoxy-D-glycero-D-galacto-non-2-ulopyranosonate; alpha-D-Galactosamine 1-phosphate

This pathway is Amino sugar and nucleotide sugar metabolism - Plasmodium vivax.
KEGG pathway pvx00520
Class: Metabolism > Carbohydrate metabolism

## Modules complete in this genome
- UDP-Glc biosynthesis, Glc => UDP-Glc (M00549)
- GDP-Man biosynthesis, Man => GDP-Man (M01015)

## Related pathways
- Glycolysis / Gluconeogenesis; Pentose and glucuronate interconversions; Fructose and mannose metabolism; Galactose metabolism; Starch and sucrose metabolism; N-Glycan biosynthesis
